Predicted complex DOCK1-DOCK2-DOCK3-DOCK4 and others
Organism: Homo sapiens
Complex Portal accession: CPX-19728

Components:
RAC2 (Ras-related C3 botulinum toxin substrate 2, UniProt P15153)
DOCK1 (Dedicator of cytokinesis protein 1, UniProt Q14185)
DOCK3 (Dedicator of cytokinesis protein 3, UniProt Q8IZD9)
DOCK4 (Dedicator of cytokinesis protein 4, UniProt Q8N1I0)
ELMO1 (Engulfment and cell motility protein 1, UniProt Q92556)
DOCK2 (Dedicator of cytokinesis protein 2, UniProt Q92608)
ELMO3 (Engulfment and cell motility protein 3, UniProt Q96BJ8)
ELMO2 (Engulfment and cell motility protein 2, UniProt Q96JJ3)
HS3ST4 (Heparan sulfate glucosamine 3-O-sulfotransferase 4, UniProt Q9Y661)

hu.MAP: huMAP3_10878.1
Evidence: machine learning method evidence used in automatic assertion (ECO:0008004)